Abscisic acid homeostasis

Organism: Brassica napus
Source: Plant Reactome R-BNA-9608520; GO: abscisic acid homeostasis (GO:1902265)

Inferred computationally, by protein orthology, from the curated rice pathway; names of forms and residue numbers follow that pathway's proteins.

Part of: Hormone signaling, transport, and metabolism
Child pathways:
- Abscisic acid biosynthesis

Members (sub-pathways included) (28): GSBRNA2T00001302001, GSBRNA2T00006993001, GSBRNA2T00008252001, GSBRNA2T00022260001, GSBRNA2T00046522001, GSBRNA2T00061440001, GSBRNA2T00067283001, GSBRNA2T00089019001, GSBRNA2T00106070001, GSBRNA2T00106072001, GSBRNA2T00106073001, GSBRNA2T00112563001, GSBRNA2T00131317001, GSBRNA2T00137623001, GSBRNA2T00147251001, LOC106348955, LOC106354557, LOC106363948, LOC106371001, LOC106371701, LOC106374342, LOC106376414, LOC106390565, LOC106402186, LOC106422159, LOC106423568, LOC106442526, LOC106445448